ECM-receptor interaction - Ceratina calcarata (carpenter bee)
KEGG pathway ccal04512
Organism: Ceratina calcarata (carpenter bee) (Eukaryotes > Animals > Insects > Hymenoptera)
Derived from the reference map by orthology, which does not show that the pathway is active here.
Class: Environmental Information Processing > Signaling molecules and interaction

The extracellular matrix (ECM) consists of a complex mixture of structural and functional macromolecules and serves an important role in tissue and organ morphogenesis and in the maintenance of cell and tissue structure and function. Specific interactions between cells and the ECM are mediated by transmembrane molecules, mainly integrins and perhaps also proteoglycans, CD36, or other cell-surface-associated components. These interactions lead to a direct or indirect control of cellular activities such as adhesion, migration, differentiation, proliferation, and apoptosis. In addition, integrins function as mechanoreceptors and provide a force-transmitting physical link between the ECM and the cytoskeleton. Integrins are a family of glycosylated, heterodimeric transmembrane adhesion receptors that consist of noncovalently bound alpha- and beta-subunits.

Interactions and regulation (reference wiring, genes placed by orthology):
  Col4a1 group (Col4a1, 108622864 [COL2A], 108628880 [COL4A], 113464278 [COL4A]) activates mys/108630350 [ITGB1].
  LanB2 group (LanB2, LanB1, wb, LanA) activates mys/108630350 [ITGB1].
  Col4a1 group activates mys/108630350 [ITGB1].
  LanB2 group activates mys/108630350 [ITGB1].
  LanB2 group activates mys/108630350 [ITGB1].
  Tsp activates mys/108630350 [ITGB1].
  Col4a1 group activates mys/108630350 [ITGB1].
  Col4a1 group activates mys/108630350 [ITGB1].
  LanB2 group activates mys/108630350 [ITGB1].
  LanB2 group activates 108622264 [SV2] group (108622264 [SV2], 108623273 [SV2], 108630690 [SV2], 108631560 [SV2], 108631674 [SV2]).
  Col4a1 group activates mys/108630350 [ITGB1].
  Col4a1 group activates mys/108630350 [ITGB1].
  LanB2 group activates mys/108630350 [ITGB1].
  LanB2 group activates 108632004 [DAG1].
  108622162 [AGRN] activates 108632004 [DAG1].
  LanB2 group activates the complex of mew + mys/108630350 [ITGB1].

Genes:
  108622864: fibril-forming collagen alpha chain-like [K19719]
  Col4a1 (108628879): collagen alpha-1(IV) chain [K06237]
  108628880: collagen alpha-2(IV) chain [K06237]
  113464278: collagen alpha-2(IV) chain-like [K06237]
  wb (108626474): laminin subunit alpha-1 [K05637]
  LanA (108625687): laminin subunit alpha [K06240]
  LanB1 (108632521): laminin subunit beta-1 [K05636]
  LanB2 (108628036): laminin subunit gamma-1 isoform X1 [K05635]
  Tsp (108627663): cartilage oligomeric matrix protein [K04659]
  108622162: LOW QUALITY PROTEIN: agrin-like [K06254]
  108622414: LOW QUALITY PROTEIN: integrin alpha-4-like [K06483]
  mew (108628956): integrin alpha-PS1 isoform X1 [K06583]
  mys (108629876): integrin beta-PS [K05719]
  108630350: integrin beta-PS-like isoform X1 [K05719]
  108622264: synaptic vesicle glycoprotein 2B-like isoform X1 [K06258]
  108623273: synaptic vesicle glycoprotein 2B [K06258]
  108630690: synaptic vesicle glycoprotein 2C-like isoform X1 [K06258]
  108631560: synaptic vesicle glycoprotein 2C-like [K06258]
  108631674: synaptic vesicle glycoprotein 2C-like isoform X1 [K06258]
  108632004: dystroglycan isoform X1 [K06265]
